Pathway: Motor proteins - Cannabis sativa (hemp)
KEGG pathway csav04814
Organism: Cannabis sativa (hemp) (Eukaryotes > Plants > Eudicots > Hemp family)
Derived from the reference map by orthology, which does not show that the pathway is active here.
Class: Cellular Processes > Cell motility

Genes
  115695641: uncharacterized protein LOC115695641 [K10418]
  115697003: uncharacterized protein LOC115697003 isoform X1 [K10418]
  115706562: uncharacterized protein LOC115706562 [K10418]
  115707844: uncharacterized protein LOC115707844 [K10418]
  115714185: dynein light chain 1, cytoplasmic [K10418]
  115723196: uncharacterized protein LOC115723196 [K10418]
  115724684: uncharacterized protein LOC115724684 [K10418]
  115720413: F-actin-capping protein subunit alpha [K10364]
  115712375: probable F-actin-capping protein subunit beta [K10365]
  115699267: tubulin alpha-1 chain [K07374]
  115712222: tubulin alpha-3 chain [K07374]
  115725285: tubulin alpha-3 chain [K07374]
  133038059: tubulin alpha chain [K07374]
  115696906: tubulin beta chain-like [K07375]
  115697610: tubulin beta-8 chain [K07375]
  115698324: tubulin beta-1 chain [K07375]
  115717306: tubulin beta-2 chain [K07375]
  115717347: tubulin beta chain [K07375]
  133037807: tubulin beta-1 chain [K07375]
  115704349: tubulin gamma-1 chain [K10389]
  115706359: kinesin-like protein KIN-UB [K10396; EC 5.6.1.3]
  115699750: kinesin-like protein KIN-5C [K10398]
  115710255: kinesin-like protein KIN-5B [K10398]
  115718973: kinesin-like protein KIN-5D [K10398]
  115696573: kinesin-like protein KIN-7N [K11498]
  115699100: kinesin-like protein KIN-7K, chloroplastic [K11498]
  115699369: kinesin-like protein KIN-7O [K11498]
  115707516: kinesin-like protein KIN-7B [K11498]
  115707973: kinesin-like protein KIN-7C, mitochondrial [K11498]
  115709418: kinesin-like protein NACK1 [K11498]
  115712542: kinesin-like protein KIN-7G [K11498]
  115724477: kinesin-like protein KIN-7D, mitochondrial [K11498]
  115725150: LOW QUALITY PROTEIN: kinesin-like protein KIN-7E [K11498]
  115711509: kinesin-like protein KIN-8A [K26157]
  115712211: kinesin-like protein KIN-8B [K26157]
  115697373: kinesin-like protein KIN-10B isoform X2 [K10403]
  115716530: kinesin-like protein KIN-10C [K10403]
  115703222: kinesin-like protein KIN-12D isoform X1 [K10400]
  115719466: kinesin-like protein KIN-12E [K10400]
  115722351: kinesin-like protein KIN-12B [K10400]
  115722530: kinesin-like protein KIN-12C isoform X2 [K10400]
  115725222: kinesin-like protein KIN-12F [K10400]
  133031714: kinesin-like protein KIN-12D isoform X1 [K10400]
  115705481: kinesin-like protein KIN-13B [K10393]
  115707855: kinesin-like protein KIN-13B isoform X1 [K10393]
  115723458: kinesin-like protein KIN-13A [K10393]
  115706112: myosin-15 isoform X1 [K10357]
  115706956: myosin-17 [K10357]
  115707030: myosin-17 isoform X1 [K10357]
  115715088: myosin-6 isoform X2 [K10357]
  115715240: myosin-9 [K10357]
  115718590: myosin-11 [K10357]
  115722280: myosin-6 [K10357]
  115724778: myosin-12 [K10357]
  115725528: myosin-2 [K10357]
  115699721: actin-97 [K10355]
  115701478: actin [K10355]
  115704910: actin [K10355]
  115714889: actin-7 [K10355]
  115714890: actin-7 [K10355]
  115715684: actin-7 [K10355]
  133037232: actin-7 [K10355]
  115701165: peroxisomal and mitochondrial division factor 1 [K10374]
